# Porphyrin metabolism - Lysinibacillus canaveralius 3P01SB
KEGG pathway lcan00860
Organism: Lysinibacillus canaveralius 3P01SB
The steps and any description are KEGG's general ones. This genome's genes are matched to them by orthology.
Only part of this genome's gene assignments is listed here.
Class: Metabolism > Metabolism of cofactors and vitamins

Reactions:
  Cobalt-sirohydrochlorin => Cobalt-factor III. Cobalt-sirohydrochlorin + S-Adenosyl-L-methionine <=> Cobalt-factor III + S-Adenosyl-L-homocysteine (R05808, EC 2.1.1.151). Catalysed by precorrin-2/cobalt-factor-2 C20-methyltransferase: cobI (AA0Y26_10770).
  Precorrin 2 => Precorrin 3A. S-Adenosyl-L-methionine + Precorrin 2 <=> S-Adenosyl-L-homocysteine + Precorrin 3A + H+ (R03948, EC 2.1.1.130). Catalysed by precorrin-2/cobalt-factor-2 C20-methyltransferase: cobI.
  L-Glutamyl-tRNA(Glu) => (S)-4-Amino-5-oxopentanoate. L-Glutamyl-tRNA(Glu) + NADPH + H+ <=> (S)-4-Amino-5-oxopentanoate + tRNA(Glu) + NADP+ (R04109, EC 1.2.1.70). Catalysed by glutamyl-tRNA reductase: hemA (AA0Y26_15100).
